Protein biosynthesis > organelle machinery > mitochondrial ribosome > large ribosomal subunit proteome > component mtRPL23
Triticum turgidum, MapMan bin assignment (PLAZA 5.0)

Identifier: 17.7.1.1.22
Parent bin: Protein biosynthesis > organelle machinery > mitochondrial ribosome > large ribosomal subunit proteome

Genes assigned to this bin (2):
- TRITD7Av1G115000
- TRITD7Bv1G085840
